A KEGG organism pathway
Organism: Apteryx rowi (Okarito brown kiwi) (Eukaryotes > Animals > Birds > Palaeognathae)
Derived from the reference map by orthology, which does not show that the pathway is active here.

Reactions:
  Morphine (BAN) => Morphine-3-glucuronide. Morphine + UDP-glucuronate <=> Morphine-3-glucuronide + UDP (R08262, EC 2.4.1.17). Catalysed by glucuronosyltransferase: 112970802, 112970805, 112970806, 112970807, 112972174.
  Morphine (BAN) => Morphine-6-glucuronide. Morphine + UDP-glucuronate <=> Morphine-6-glucuronide + UDP (R08263, EC 2.4.1.17). Catalysed by glucuronosyltransferase: 112970802, 112970805, 112970806, 112970807, 112972174.
  Codeine (USP) => Codeine-6-glucuronide. UDP-glucuronate + Codeine <=> UDP + Codeine-6-glucuronide (R08261, EC 2.4.1.17). Catalysed by glucuronosyltransferase: 112970802, 112970805, 112970806, 112970807, 112972174.
  Tamoxifen (INN) => Tamoxifen N-oxide. Tamoxifen + Oxygen + NADPH + H+ <=> Tamoxifen N-oxide + NADP+ + H2O (R08266, EC 1.14.13.8). Catalysed by dimethylaniline monooxygenase (N-oxide forming) / hypotaurine monooxygenase: 112976419, FMO4 (112976420), 112977144, 112977165.
  Aldophosphamide => 4-Glutathionyl cyclophosphamide. Aldophosphamide + Glutathione <=> 4-Glutathionyl cyclophosphamide + H2O (R08280, EC 2.5.1.18). Catalysed by glutathione S-transferase: 112963944, 112963945, 112975717, 112975724, 112975725, 112975726, 112975729, MGST2 (112970249), GSTT2B (112970615), 112970651, GSTO1 (112968023), MGST1 (112968320), MGST3 (112975024); prostaglandin-H2 D-isomerase / glutathione transferase: HPGDS (112974835); glutathione S-transferase kappa 1: GSTK1 (112972999).
  Aldophosphamide => Alcophosphamide. Aldophosphamide + NADH + H+ <=> Alcophosphamide + NAD+ (R08281, EC 1.1.1.1). Catalysed by S-(hydroxymethyl)glutathione dehydrogenase / alcohol dehydrogenase: 112972243; alcohol dehydrogenase 1/7: 112972242, 112972245.
  Aldophosphamide => Carboxyphosphamide. Aldophosphamide + NAD+ + H2O <=> Carboxyphosphamide + NADH + H+ (R08282, EC 1.2.1.5). Catalysed by aldehyde dehydrogenase (NAD(P)+): 112971572, 112971601.
  Aldophosphamide => Carboxyphosphamide. Aldophosphamide + NADP+ + H2O <=> Carboxyphosphamide + NADPH + H+ (R08283, EC 1.2.1.5). Catalysed by aldehyde dehydrogenase (NAD(P)+): 112971572, 112971601.
  2-Phenyl-1,3-propanediol monocarbamate => 3-Carbamoyl-2-phenylpropionaldehyde. 2-Phenyl-1,3-propanediol monocarbamate + NAD+ <=> 3-Carbamoyl-2-phenylpropionaldehyde + NADH + H+ (R08306, EC 1.1.1.1). Catalysed by S-(hydroxymethyl)glutathione dehydrogenase / alcohol dehydrogenase: 112972243; alcohol dehydrogenase 1/7: 112972242, 112972245.
  3-Carbamoyl-2-phenylpropionaldehyde => 3-Carbamoyl-2-phenylpropionic acid. 3-Carbamoyl-2-phenylpropionaldehyde + NAD+ + H2O <=> 3-Carbamoyl-2-phenylpropionic acid + NADH + H+ (R08307, EC 1.2.1.5). Catalysed by aldehyde dehydrogenase (NAD(P)+): 112971572, 112971601.
  4-Hydroxy-5-phenyltetrahydro-1,3-oxazin-2-one => 5-Phenyl-1,3-oxazinane-2,4-dione. 4-Hydroxy-5-phenyltetrahydro-1,3-oxazin-2-one + NAD+ <=> 5-Phenyl-1,3-oxazinane-2,4-dione + NADH + H+ (R08310, EC 1.1.1.1). Catalysed by S-(hydroxymethyl)glutathione dehydrogenase / alcohol dehydrogenase: 112972243; alcohol dehydrogenase 1/7: 112972242, 112972245.
  Didemethylcitalopram => Citalopram aldehyde. Didemethylcitalopram + H2O + Oxygen <=> Citalopram aldehyde + Ammonia + Hydrogen peroxide (R08348, EC 1.4.3.4). Catalysed by monoamine oxidase: 112966810, 112966813.
  Citalopram aldehyde => Citalopram propionic acid. Citalopram aldehyde + H2O + Oxygen <=> Citalopram propionic acid + Hydrogen peroxide (R08349, EC 1.2.3.1). Catalysed by aldehyde oxidase: 112969295, 112969296.
  Demethylcitalopram => Citalopram aldehyde. Demethylcitalopram + Oxygen + H2O <=> Citalopram aldehyde + Methylamine + Hydrogen peroxide (R08347, EC 1.4.3.4). Catalysed by monoamine oxidase: 112966810, 112966813.
  Citalopram (USP/INN) => Citalopram aldehyde. Citalopram + Oxygen + H2O <=> Citalopram aldehyde + Dimethylamine + Hydrogen peroxide (R08346, EC 1.4.3.4). Catalysed by monoamine oxidase: 112966810, 112966813.

The pathway described above: Drug metabolism - cytochrome P450 - Apteryx rowi (Okarito brown kiwi)
KEGG pathway arow00982
Class: Metabolism > Xenobiotics biodegradation and metabolism
